Organism: Magnolia biondii
Source: MapMan bin assignment (PLAZA 5.0)

Genes assigned to this bin (1):
- MBI14_g02685_MAGBIO

MapMan bin: Protein modification > lipidation > glycophosphatidylinositol (GPI) anchor addition > GPI pre-assembly > phosphoethanolamine transferase-I (PIG-N)
Identifier: 18.3.4.1.6
Parent bin: Protein modification > lipidation > glycophosphatidylinositol (GPI) anchor addition > GPI pre-assembly
